Taurine and hypotaurine metabolism - Desulfitobacterium dehalogenans
KEGG pathway ddh00430
Organism: Desulfitobacterium dehalogenans (Prokaryotes > Bacteria > Clostridia > Desulfitobacterium)
Genes are placed on KEGG's reference pathway by orthology. The organism may not use every step.
Class: Metabolism > Metabolism of other amino acids

Phosphate acetyltransferase-acetate kinase pathway, acetyl-CoA => acetate (module M00579, complete in this genome)
(1) Acetyl-CoA <=> Acetyl phosphate. Acetyl-CoA + Orthophosphate <=> CoA + Acetyl phosphate (R00230, EC 2.3.1.8). Catalysed by putative phosphotransacetylase: Desde_0353, Desde_3400.
(2) Acetyl phosphate <=> Acetate. ATP + Acetate <=> ADP + Acetyl phosphate (R00315, EC 2.7.2.1). Catalysed by acetate kinase: Desde_3286.

Further reactions
  Sulfoacetaldehyde => Acetyl phosphate + Sulfite. Sulfoacetaldehyde + Orthophosphate <=> Acetyl phosphate + Sulfite (R05651, EC 2.3.3.15). Catalysed by sulfoacetaldehyde acetyltransferase: Desde_0810, Desde_3974.
  2-Hydroxyethanesulfonate => Acetaldehyde. 2-Hydroxyethanesulfonate <=> Acetaldehyde + Sulfite (R12763, EC 4.4.1.38). Catalysed by isethionate sulfite-lyase: Desde_0364; isethionate sulfite-lyase activating enzyme: Desde_0365.
  Taurine => 5-L-Glutamyl-taurine. (5-L-Glutamyl)-peptide + Taurine <=> Peptide + 5-L-Glutamyl-taurine (R01687, EC 2.3.2.2). Catalysed by gamma-glutamyltranspeptidase / glutathione hydrolase: Desde_3316.
  L-Alanine <=> Pyruvate. L-Alanine + NAD+ + H2O <=> Pyruvate + Ammonia + NADH + H+ (R00396, EC 1.4.1.1). Catalysed by alanine dehydrogenase: Desde_1629.

Modules complete in this genome
  Phosphate acetyltransferase-acetate kinase pathway, acetyl-CoA => acetate (M00579)
